Organism: Cenchrus purpureus
Source: MapMan bin assignment (PLAZA 5.0)

Genes assigned to this bin (10):
GWHGAORA057580, GWHGAORA028955, GWHGAORA019536, GWHGAORA051420, GWHGAORA019189, GWHGAORA019249, GWHGAORA001424, GWHGAORA057569, GWHGAORA051411, GWHGAORA051043

MapMan bin: RNA biosynthesis > transcriptional regulation > C2C2 transcription factor superfamily > GATA trancription factor families > transcription factor (C-GATA)
Identifier: 15.5.1.3.2
Parent bin: RNA biosynthesis > transcriptional regulation > C2C2 transcription factor superfamily > GATA trancription factor families
